A KEGG organism pathway
Organism: Yoonia rhodophyticola (Prokaryotes > Bacteria > Alphaproteobacteria > Yoonia)
Projected from a reference pathway through KEGG orthologs, so not all of it need apply to this organism.
Only part of this genome's gene assignments is listed here.

Reactions
GTP => Formamidopyrimidine nucleoside triphosphate. GTP + H2O <=> Formamidopyrimidine nucleoside triphosphate (R00428, EC 3.5.4.16). Catalysed by GTP cyclohydrolase IB: folE2 (AABB31_11575).
Formamidopyrimidine nucleoside triphosphate => 2,5-Diaminopyrimidine nucleoside triphosphate. Formamidopyrimidine nucleoside triphosphate + H2O <=> 2,5-Diaminopyrimidine nucleoside triphosphate + Formate (R05046, EC 3.5.4.16). Catalysed by GTP cyclohydrolase IB: folE2.
2,5-Diaminopyrimidine nucleoside triphosphate <=> 2,5-Diamino-6-(5'-triphosphoryl-3',4'-trihydroxy-2'-oxopentyl)-amino-4-oxopyrimidine (R05048, EC 3.5.4.16). Catalysed by GTP cyclohydrolase IB: folE2.
2,5-Diamino-6-(5'-triphosphoryl-3',4'-trihydroxy-2'-oxopentyl)-amino-4-oxopyrimidine => 7,8-Dihydroneopterin 3'-triphosphate. 7,8-Dihydroneopterin 3'-triphosphate + H2O <=> 2,5-Diamino-6-(5'-triphosphoryl-3',4'-trihydroxy-2'-oxopentyl)-amino-4-oxopyrimidine (R04639, EC 3.5.4.16). Catalysed by GTP cyclohydrolase IB: folE2.
6-(Hydroxymethyl)-7,8-dihydropterin => 6-Hydroxymethyl-7,8-dihydropterin diphosphate. ATP + 6-(Hydroxymethyl)-7,8-dihydropterin <=> AMP + 6-Hydroxymethyl-7,8-dihydropterin diphosphate (R03503, EC 2.7.6.3). Catalysed by 2-amino-4-hydroxy-6-hydroxymethyldihydropteridine diphosphokinase: folK (AABB31_06860).
6-(Hydroxymethyl)-7,8-dihydropterin => Dihydropteroate. 6-(Hydroxymethyl)-7,8-dihydropterin + 4-Aminobenzoate <=> Dihydropteroate + H2O (R03066, EC 2.5.1.15). Catalysed by dihydropteroate synthase: folP (AABB31_11635).
6-Hydroxymethyl-7,8-dihydropterin diphosphate => Dihydropteroate. 6-Hydroxymethyl-7,8-dihydropterin diphosphate + 4-Aminobenzoate <=> Diphosphate + Dihydropteroate (R03067, EC 2.5.1.15). Catalysed by dihydropteroate synthase: folP.
GTP => 2,5-Diamino-6-(5-phospho-D-ribosylamino)pyrimidin-4(3H)-one. GTP + 4 H2O <=> Formate + 2,5-Diamino-6-(5-phospho-D-ribosylamino)pyrimidin-4(3H)-one + 2 Orthophosphate (R00425, EC 3.5.4.25). Catalysed by GTP cyclohydrolase II: ribA (AABB31_21160); 3,4-dihydroxy 2-butanone 4-phosphate synthase / GTP cyclohydrolase II: ribB (AABB31_11340).
GTP => (8S)-3',8-Cyclo-7,8-dihydroguanosine 5'-triphosphate. GTP + S-Adenosyl-L-methionine + Reduced acceptor <=> (8S)-3',8-Cyclo-7,8-dihydroguanosine 5'-triphosphate + 5'-Deoxyadenosine + L-Methionine + Acceptor (R09394, EC 4.1.99.22). Catalysed by GTP 3',8-cyclase: moaA (AABB31_12450).
(8S)-3',8-Cyclo-7,8-dihydroguanosine 5'-triphosphate => Precursor Z. (8S)-3',8-Cyclo-7,8-dihydroguanosine 5'-triphosphate + H2O <=> Precursor Z + Diphosphate (R11372, EC 4.6.1.17). Catalysed by cyclic pyranopterin monophosphate synthase: moaC (AABB31_16385).
Molybdopterin => Adenylated molybdopterin. ATP + Molybdopterin <=> Diphosphate + Adenylated molybdopterin (R09726, EC 2.7.7.75). Catalysed by molybdopterin adenylyltransferase: moaB (AABB31_07860).
Tetrahydrobiopterin => 4a-Hydroxytetrahydrobiopterin. L-Phenylalanine + Tetrahydrobiopterin + Oxygen <=> L-Tyrosine + 4a-Hydroxytetrahydrobiopterin (R07211, EC 1.14.16.1). Catalysed by phenylalanine-4-hydroxylase: phhA (AABB31_22245).
Molybdoenzyme molybdenum cofactor => Guanylyl molybdenum cofactor. Molybdoenzyme molybdenum cofactor + GTP <=> Guanylyl molybdenum cofactor + Diphosphate (R11581, EC 2.7.7.77). Catalysed by molybdenum cofactor guanylyltransferase: mobA (AABB31_07650).

This pathway is Folate biosynthesis - Yoonia rhodophyticola.
KEGG pathway yrh00790
Class: Metabolism > Metabolism of cofactors and vitamins
